# Plant reproduction > fertilization > pollen tube guidance > regulatory protein (GEX3)

Organism: Manihot esculenta
Source: MapMan bin assignment (MapMan store resource 540)

Genes assigned to this bin (2):
- LOC110608741 (protein GAMETE EXPRESSED 3)
- manes.03g157100

Identifier: 28.3.1.1
Parent bin: Plant reproduction > fertilization > pollen tube guidance
